Organism: Desulfovibrio piger ATCC 29098
Category: Metabolite Pathway / Metabolic
Propagated by homology from SMP0290493

Summary
The salAR operon in Acinetobacter sp. strain ADP1 is a sophisticated regulatory unit that plays a crucial role in the catabolism of salicylate, a compound that can originate from sources such as ethyl salicylate. When the concentration of salicylate in the environment reaches a high level, it acts as an inducer for the regulatory protein SalR. Upon its activation, SalR binds to the promoter region of the salAR operon, initiating the transcription of its genes. This process primarily enhances the expression of salA, which encodes salicylate hydroxylase. This enzyme catalyzes the conversion of salicylate into catechol, an important metabolic intermediate. Once produced, catechol is further processed by the catBCIJFD operon, which is integral to the subsequent degradation pathway. This operon facilitates the transformation of catechol into 3-Oxoadipate , which is then broken down into succinate. Succinate is a pivotal component that enters the tricarboxylic acid (TCA) cycle, thereby contributing to the organism’s energy production. Through this metabolic route, Acinetobacter sp. strain ADP1 not only efficiently utilizes salicylate and its derivatives as carbon sources but also integrates the breakdown products into its broader energy-generating pathways. This seamless transition from salicylate to catechol and subsequently to succinate underscores the intricacy and efficiency of metabolic regulation in responses to environmental cues, illustrating the organism's ability to adapt to diverse substrates and optimize its energy yield.

Proteins
Decarboxylase ; Uncharacterized protein; DNA-directed RNA polymerase subunit alpha; DNA-directed RNA polymerase subunit omega; Methyltransferase; RpoA

Genes in the diagram
DESPIG_00891, nspC, DESPIG_00127, rpoA, rpoZ

Compounds and other labels in the diagram
Catechol; NAD; NADH; Oxygen; Promoter; Protein; Salicylic acid; Water

Pathway: Catabolism of salicylate esters (SalAR Operon activation) (SMP0646773)